EMBL GEMs Spirochaeta lutea JC230: Xylan Metabolism
Organism: Spirochaeta lutea JC230
6 reactions and 3 genes.
The model file names no subsystems; reactions are grouped by the subsystem or pathway that their identifiers have in BiGG, VMH, KEGG or MetaCyc, so a group may be only a fragment of its pathway.

reaction | equation | compartment | EC | gene rule | PMID
Alpha-glucuronidase, de-branching xylan | H2O + Xylan (4 backbone units, 1 glcur side chain) <=> D-Glucuronate + Xylotetraose | cytosol | - | - | -
Exo-xylosidase | 3 H2O + Xylotetraose <=> 4 D-Xylose | cytosol | - | WP_037547888.1 or WP_052078899.1 | -
Exo-xylosidase | 2 H2O + Xylotriose <=> 3 D-Xylose | cytosol | - | WP_037547888.1 or WP_052078899.1 | -
Exo-xylosidase | H2O + Xylobiose <=> 2 D-Xylose | cytosol | - | WP_037547888.1 or WP_052078899.1 | -
Xylanase (endo-acting) (extracellular) | H2O + Xylan (12 backbone units, 3 glcur side chain) => Xylan (4 backbone units, 1 glcur side chain) + Xylan (8 backbone units, 2 glcur side chain) | extracellular space | - | WP_081942177.1 | -
Xylanase (endo-acting) (extracellular) | H2O + Xylan (8 backbone units, 2 glcur side chain) => 2 Xylan (4 backbone units, 1 glcur side chain) | extracellular space | - | WP_081942177.1 | -

Genes: WP_081942177.1, WP_037547888.1, WP_052078899.1